# Quorum sensing - Brumicola nitratireducens
KEGG pathway gni02024
Organism: Brumicola nitratireducens (Prokaryotes > Bacteria > other Gammaproteobacteria > Brumicola)
Derived from the reference map by orthology, which does not show that the pathway is active here.
Class: Cellular Processes > Cellular community - prokaryotes

## Interactions and regulation (reference wiring, genes placed by orthology)
Key: -> activation, -| inhibition, => induced expression, =| repressed expression, --- binding, -+- dissociation, ..> indirect effect, -/- lost interaction, ... state change.
GNIT_1347 [glrK] -> GNIT_1349 [glrR] (phosphorylation)
GNIT_2406 [crp] => zur

## Genes
hfq (GNIT_3141): RNA-binding protein Hfq [K03666]
trpE (GNIT_1437): anthranilate synthase component I [K01657; EC 4.1.3.27]
trpG (GNIT_1436): glutamine amido-transferase [K01658; EC 4.1.3.27]
GNIT_2485: rhamnosyltransferase [K12990; EC 2.4.1.-]
aroF (GNIT_1223): phospho-2-dehydro-3-deoxyheptonate aldolase [K01626; EC 2.5.1.54]
aroF (GNIT_1362): 3-deoxy-D-arabino-heptulosonate 7-phosphate (DAHP) synthase [K01626; EC 2.5.1.54]
GNIT_1347: two-component system sensor kinase [K07711; EC 2.7.13.3]
GNIT_1349: two-component system response regulator [K07715]
gadB (GNIT_2987): Glutamate decarboxylase putative [K01580; EC 4.1.1.15]
GNIT_1183: putative spermidine/putrescine transport system substrate-binding protein [K02055]
fadD (GNIT_0688): long-chain-fatty-acid--CoA ligase [K01897; EC 6.2.1.3]
GNIT_1293: AMP-dependent synthetase and ligase [K01897; EC 6.2.1.3]
GNIT_1544: AMP-binding protein [K01897; EC 6.2.1.3]
fadD (GNIT_2222): long-chain acyl-CoA synthetase [K01897; EC 6.2.1.3]
GNIT_3402: AMP-binding enzyme, putative [K01897; EC 6.2.1.3]
GNIT_2406: Crp/FNR family transcriptional regulator [K10914]
zur (GNIT_3151): ferric uptake regulator family protein [K09823]
ribA (GNIT_0270): GTP cyclohydrolase II [K01497; EC 3.5.4.25]
ribD (GNIT_1104): riboflavin biosynthesis protein [K11752; EC 3.5.4.26, 1.1.1.193]
yidC (GNIT_3716): preprotein translocase [K03217]
GNIT_1598: peptidase S8 and S53, subtilisin, kexin, sedolisin [K14645; EC 3.4.21.-]
GNIT_3380: peptidase S8 and S53, subtilisin, kexin, sedolisin [K14645; EC 3.4.21.-]
secE (GNIT_3051): Preprotein translocase subunit SecE [K03073]
secG (GNIT_2067): preprotein translocase subunit SecG [K03075]
secY (GNIT_0655): preprotein translocase subunit SecY [K03076]
yajC (GNIT_1011): putative preprotein translocase IISP family, membrane subunit [K03210]
secA (GNIT_2688): preprotein translocase subunit SecA [K03070; EC 7.4.2.8]
ftsY (GNIT_0530): signal recognition particle-docking protein FtsY [K03110]
secB (GNIT_0496): preprotein translocase subunit SecB [K03071]
GNIT_1214: signal recognition particle protein [K03106; EC 3.6.5.4]
GNIT_0186: AMP-dependent synthetase and ligase
